EMBL GEMs Lawsonia intracellularis PHE MN1 00: Cell Envelope Biosynthesis
Organism: Lawsonia intracellularis PHE MN1 00
100 reactions and 28 genes.
The model file names no subsystems; reactions are grouped by the subsystem or pathway that their identifiers have in BiGG, VMH, KEGG or MetaCyc, so a group may be only a fragment of its pathway.

1. 3-oxoacyl-[acyl-carrier-protein] reductase (n-C4:0) (3OAR40), EC 1.1.1.100
   Acetoacetyl-ACP + H+ + NADPH <=> (3R)-3-Hydroxyacyl-[acyl-carrier protein] + NADP+  (cytosol)
   Genes: WP_011526243.1

2. 3-hydroxyacyl-[acyl-carrier-protein] dehydratase (n-C4:0) (3HAD40), EC 4.2.1.58
   (3R)-3-Hydroxyacyl-[acyl-carrier protein] => But-2-enoyl-[acyl-carrier protein] + H2O  (cytosol)
   Genes: WP_011527103.1

3. Enoyl-[acyl-carrier-protein] reductase (NADH) (n-C4:0) (EAR40x), EC 2.3.1.-
   But-2-enoyl-[acyl-carrier protein] + H+ + NADH => Butyryl-ACP (n-C4:0ACP) + NAD+  (cytosol)
   Genes: WP_011526435.1

4. 3-oxoacyl-[acyl-carrier-protein] synthase (n-C6:0) (3OAS60), EC 2.3.1.86
   Butyryl-ACP (n-C4:0ACP) + H+ + Malonyl-[acyl-carrier protein] => 3-Oxohexanoyl-[acyl-carrier protein] + Acyl carrier protein + CO2  (cytosol)
   Genes: WP_011526242.1 or WP_011526244.1

5. 3-oxoacyl-[acyl-carrier-protein] reductase (n-C6:0) (3OAR60), EC 2.3.1.86
   3-Oxohexanoyl-[acyl-carrier protein] + H+ + NADPH <=> (R)-3-Hydroxyhexanoyl-[acyl-carrier protein] + NADP+  (cytosol)
   Genes: WP_011526243.1

6. 3-hydroxyacyl-[acyl-carrier-protein] dehydratase (n-C6:0) (3HAD60), EC 4.2.1.59
   (R)-3-Hydroxyhexanoyl-[acyl-carrier protein] => H2O + Trans-Hex-2-enoyl-[acyl-carrier protein]  (cytosol)
   Genes: WP_011527103.1

7. Enoyl-[acyl-carrier-protein] reductase (NADH) (n-C6:0) (EAR60x), EC 2.3.1.-
   H+ + NADH + Trans-Hex-2-enoyl-[acyl-carrier protein] => Hexanoyl-ACP (n-C6:0ACP) + NAD+  (cytosol)
   Genes: WP_011526435.1

8. 3-oxoacyl-[acyl-carrier-protein] synthase (n-C8:0) (3OAS80), EC 2.3.1.86
   H+ + Hexanoyl-ACP (n-C6:0ACP) + Malonyl-[acyl-carrier protein] => 3-Oxooctanoyl-[acyl-carrier protein] + Acyl carrier protein + CO2  (cytosol)
   Genes: WP_011526242.1 or WP_011526244.1

9. 3-oxoacyl-[acyl-carrier-protein] reductase (n-C8:0) (3OAR80), EC 2.3.1.86
   3-Oxooctanoyl-[acyl-carrier protein] + H+ + NADPH <=> (R)-3-Hydroxyoctanoyl-[acyl-carrier protein] + NADP+  (cytosol)
   Genes: WP_011526243.1

10. 3-hydroxyacyl-[acyl-carrier-protein] dehydratase (n-C8:0) (3HAD80), EC 4.2.1.59
   (R)-3-Hydroxyoctanoyl-[acyl-carrier protein] => H2O + Trans-Oct-2-enoyl-[acyl-carrier protein]  (cytosol)
   Genes: WP_011527103.1

11. Enoyl-[acyl-carrier-protein] reductase (NADH) (n-C8:0) (EAR80x), EC 2.3.1.-
   H+ + NADH + Trans-Oct-2-enoyl-[acyl-carrier protein] => NAD+ + Octanoyl-ACP (n-C8:0ACP)  (cytosol)
   Genes: WP_011526435.1

12. 3-oxoacyl-[acyl-carrier-protein] synthase (n-C10:0) (3OAS100), EC 2.3.1.86
   H+ + Malonyl-[acyl-carrier protein] + Octanoyl-ACP (n-C8:0ACP) => 3-Oxodecanoyl-[acyl-carrier protein] + Acyl carrier protein + CO2  (cytosol)
   Genes: WP_011526242.1 or WP_011526244.1

13. 3-oxoacyl-[acyl-carrier-protein] reductase (n-C10:0) (3OAR100), EC 2.3.1.86
   3-Oxodecanoyl-[acyl-carrier protein] + H+ + NADPH <=> (R)-3-Hydroxydecanoyl-[acyl-carrier protein] + NADP+  (cytosol)
   Genes: WP_011526243.1

14. 3-hydroxyacyl-[acyl-carrier-protein] dehydratase (n-C10:0) (3HAD100), EC 4.2.1.59
   (R)-3-Hydroxydecanoyl-[acyl-carrier protein] => H2O + Trans-Dec-2-enoyl-[acyl-carrier protein]  (cytosol)
   Genes: WP_011527103.1

15. Enoyl-[acyl-carrier-protein] reductase (NADH) (n-C10:0) (EAR100x), EC 2.3.1.-
   H+ + NADH + Trans-Dec-2-enoyl-[acyl-carrier protein] => Decanoyl-ACP (n-C10:0ACP) + NAD+  (cytosol)
   Genes: WP_011526435.1

16. 3-oxoacyl-[acyl-carrier-protein] synthase (n-C12:0) (3OAS120), EC 2.3.1.86
   Decanoyl-ACP (n-C10:0ACP) + H+ + Malonyl-[acyl-carrier protein] => 3-Oxododecanoyl-[acyl-carrier protein] + Acyl carrier protein + CO2  (cytosol)
   Genes: WP_011526242.1 or WP_011526244.1

17. 3-oxoacyl-[acyl-carrier-protein] reductase (n-C12:0) (3OAR120), EC 2.3.1.86
   3-Oxododecanoyl-[acyl-carrier protein] + H+ + NADPH <=> (R)-3-Hydroxydodecanoyl-[acyl-carrier protein] + NADP+  (cytosol)
   Genes: WP_011526243.1

18. 3-hydroxyacyl-[acyl-carrier-protein] dehydratase (n-C12:0) (3HAD120), EC 4.2.1.59
   (R)-3-Hydroxydodecanoyl-[acyl-carrier protein] => H2O + Trans-Dodec-2-enoyl-[acyl-carrier protein]  (cytosol)
   Genes: WP_011527103.1

19. Enoyl-[acyl-carrier-protein] reductase (NADH) (n-C12:0) (EAR120x), EC 2.3.1.-
   H+ + NADH + Trans-Dodec-2-enoyl-[acyl-carrier protein] => Dodecanoyl-ACP (n-C12:0ACP) + NAD+  (cytosol)
   Genes: WP_011526435.1

20. 3-oxoacyl-[acyl-carrier-protein] synthase (n-C14:0) (3OAS140), EC 2.3.1.86
   Dodecanoyl-ACP (n-C12:0ACP) + H+ + Malonyl-[acyl-carrier protein] => 3-Oxotetradecanoyl-[acyl-carrier protein] + Acyl carrier protein + CO2  (cytosol)
   Genes: WP_011526242.1 or WP_011526244.1

21. 3-oxoacyl-[acyl-carrier-protein] reductase (n-C14:0) (3OAR140), EC 2.3.1.86
   3-Oxotetradecanoyl-[acyl-carrier protein] + H+ + NADPH <=> (R)-3-Hydroxytetradecanoyl-[acyl-carrier protein] + NADP+  (cytosol)
   Genes: WP_011526243.1

22. 3-hydroxyacyl-[acyl-carrier-protein] dehydratase (n-C14:0) (3HAD140), EC 4.2.1.59
   (R)-3-Hydroxytetradecanoyl-[acyl-carrier protein] => H2O + Trans-Tetradec-2-enoyl-[acyl-carrier protein]  (cytosol)
   Genes: WP_011527103.1

23. Enoyl-[acyl-carrier-protein] reductase (NADH) (n-C14:0) (EAR140x), EC 2.3.1.-
   H+ + NADH + Trans-Tetradec-2-enoyl-[acyl-carrier protein] => Myristoyl-ACP (n-C14:0ACP) + NAD+  (cytosol)
   Genes: WP_011526435.1

24. 3-oxoacyl-[acyl-carrier-protein] synthase (n-C16:0) (3OAS160), EC 2.3.1.86
   H+ + Malonyl-[acyl-carrier protein] + Myristoyl-ACP (n-C14:0ACP) => 3-Oxohexadecanoyl-[acyl-carrier protein] + Acyl carrier protein + CO2  (cytosol)
   Genes: WP_011526242.1 or WP_011526244.1

25. 3-oxoacyl-[acyl-carrier-protein] reductase (n-C16:0) (3OAR160), EC 2.3.1.86
   3-Oxohexadecanoyl-[acyl-carrier protein] + H+ + NADPH <=> R-3-hydroxypalmitoyl-[acyl-carrier protein] + NADP+  (cytosol)
   Genes: WP_011526243.1

26. 3-hydroxyacyl-[acyl-carrier-protein] dehydratase (n-C16:0) (3HAD160), EC 4.2.1.59
   R-3-hydroxypalmitoyl-[acyl-carrier protein] => H2O + Trans-Hexadec-2-enoyl-[acyl-carrier protein]  (cytosol)
   Genes: WP_011527103.1

27. Enoyl-[acyl-carrier-protein] reductase (NADH) (n-C16:0) (EAR160x), EC 1.3.1.9
   H+ + NADH + Trans-Hexadec-2-enoyl-[acyl-carrier protein] => NAD+ + Palmitoyl-ACP (n-C16:0ACP)  (cytosol)
   Genes: WP_011526435.1

28. 3-oxoacyl-[acyl-carrier-protein] synthase (n-C18:0) (3OAS180), EC 2.3.1.41
   H+ + Malonyl-[acyl-carrier protein] + Palmitoyl-ACP (n-C16:0ACP) => 3-Oxooctadecanoyl-[acyl-carrier protein] + Acyl carrier protein + CO2  (cytosol)
   Genes: WP_011526242.1 or WP_011526244.1

29. 3-oxoacyl-[acyl-carrier-protein] reductase (n-C18:0) (3OAR180), EC 1.1.1.100
   3-Oxooctadecanoyl-[acyl-carrier protein] + H+ + NADPH <=> (R)-3-Hydroxyoctadecanoyl-[acyl-carrier protein] + NADP+  (cytosol)
   Genes: WP_011526243.1

30. 3-hydroxyacyl-[acyl-carrier-protein] dehydratase (n-C18:0) (3HAD180), EC 4.2.1.61
   (R)-3-Hydroxyoctadecanoyl-[acyl-carrier protein] => H2O + Trans-octadec-2-enoyl-[acyl-carrier protein]  (cytosol)
   Genes: WP_011527103.1

31. Enoyl-[acyl-carrier-protein] reductase (NADH) (n-C18:0) (EAR180x), EC 1.3.1.9
   H+ + NADH + Trans-octadec-2-enoyl-[acyl-carrier protein] => NAD+ + Octadecanoyl-ACP (n-C18:0ACP)  (cytosol)
   Genes: WP_011526435.1

32. Enoyl-[acyl-carrier-protein] reductase (NADPH) (n-C18:0) (EAR180y), EC 1.3.1.10
   H+ + NADPH + Trans-octadec-2-enoyl-[acyl-carrier protein] => NADP+ + Octadecanoyl-ACP (n-C18:0ACP)  (cytosol)
   Genes: WP_011526435.1

33. Acyl-[acyl-carrier-protein] synthetase (n-C14:0) (AACPS1), EC 6.2.1.20
   Acyl carrier protein + ATP + Tetradecanoate (n-C14:0) => AMP + Myristoyl-ACP (n-C14:0ACP) + Diphosphate  (cytosol)

34. Acyl-[acyl-carrier-protein] synthetase  (n-C14:1) (AACPS2), EC 6.2.1.20
   Acyl carrier protein + ATP + Tetradecenoate (n-C14:1) => AMP + Diphosphate + Cis-tetradec-7-enoyl-[acyl-carrier protein] (n-C14:1)  (cytosol)

35. 3-oxoacyl-[acyl-carrier-protein] synthase (n-C16:1) (3OAS161), EC 2.3.1.41
   H+ + Malonyl-[acyl-carrier protein] + Cis-tetradec-7-enoyl-[acyl-carrier protein] (n-C14:1) => 3-oxo-cis-palm-9-eoyl-[acyl-carrier protein] + Acyl carrier protein + CO2  (cytosol)
   Genes: WP_011526242.1 or WP_011526244.1

36. 3-oxoacyl-[acyl-carrier-protein] reductase (n-C16:1) (3OAR161), EC 1.1.1.100
   3-oxo-cis-palm-9-eoyl-[acyl-carrier protein] + H+ + NADPH => (R)-3-hydroxy-cis-palm-9-eoyl-[acyl-carrier protein] + NADP+  (cytosol)
   Genes: WP_011526243.1

37. 3-hydroxyacyl-[acyl-carrier-protein] dehydratase (n-C16:1) (3HAD161), EC 4.2.1.61
   (R)-3-hydroxy-cis-palm-9-eoyl-[acyl-carrier protein] => H2O + Trans-3-cis-9-palmitoleoyl-[acyl-carrier protein]  (cytosol)
   Genes: WP_011527103.1

38. Enoyl-[acyl-carrier-protein] reductase (NADH) (n-C16:1) (EAR161x), EC 1.3.1.9
   H+ + NADH + Trans-3-cis-9-palmitoleoyl-[acyl-carrier protein] => Cis-hexadec-9-enoyl-[acyl-carrier protein] (n-C16:1) + NAD+  (cytosol)
   Genes: WP_011526435.1

39. 3-oxoacyl-[acyl-carrier-protein] synthase (n-C18:1) (3OAS181), EC 2.3.1.179
   H+ + Cis-hexadec-9-enoyl-[acyl-carrier protein] (n-C16:1) + Malonyl-[acyl-carrier protein] => 3-oxo-cis-vacc-11-enoyl-[acyl-carrier protein] + Acyl carrier protein + CO2  (cytosol)
   Genes: WP_011526242.1 or WP_011526244.1

40. 3-oxoacyl-[acyl-carrier-protein] reductase (n-C18:1) (3OAR181), EC 1.1.1.100
   3-oxo-cis-vacc-11-enoyl-[acyl-carrier protein] + H+ + NADPH => (R)-3-hydroxy-cis-vacc-11-enoyl-[acyl-carrier protein] + NADP+  (cytosol)
   Genes: WP_011526243.1

41. 3-hydroxyacyl-[acyl-carrier-protein] dehydratase (n-C18:1) (3HAD181), EC 4.2.1.61
   (R)-3-hydroxy-cis-vacc-11-enoyl-[acyl-carrier protein] => H2O + Trans-3-cis-11-vacceoyl-[acyl-carrier protein]  (cytosol)
   Genes: WP_011527103.1

42. Enoyl-[acyl-carrier-protein] reductase (NADH) (n-C18:1) (EAR181x), EC 1.3.1.9
   H+ + NADH + Trans-3-cis-11-vacceoyl-[acyl-carrier protein] => NAD+ + Cis-octadec-11-enoyl-[acyl-carrier protein] (n-C18:1)  (cytosol)
   Genes: WP_011526435.1

43. Enoyl-[acyl-carrier-protein] reductase (NADPH) (n-C18:1) (EAR181y), EC 1.3.1.10
   H+ + NADPH + Trans-3-cis-11-vacceoyl-[acyl-carrier protein] => NADP+ + Cis-octadec-11-enoyl-[acyl-carrier protein] (n-C18:1)  (cytosol)
   Genes: WP_011526435.1

44. Acyl-[acyl-carrier-protein] synthetase  (n-C16:0) (AACPS3), EC 6.2.1.20
   Acyl carrier protein + ATP + Hexadecanoate (n-C16:0) => AMP + Palmitoyl-ACP (n-C16:0ACP) + Diphosphate  (cytosol)

45. Acyl-[acyl-carrier-protein] synthetase  (n-C16:1) (AACPS4)
   Acyl carrier protein + ATP + Hexadecenoate (n-C16:1) => AMP + Cis-hexadec-9-enoyl-[acyl-carrier protein] (n-C16:1) + Diphosphate  (cytosol)

46. Acyl-[acyl-carrier-protein] synthetase  (n-C12:0) (AACPS7), EC 6.2.1.
   Acyl carrier protein + ATP + Dodecanoate (n-C12:0) => AMP + Dodecanoyl-ACP (n-C12:0ACP) + Diphosphate  (cytosol)

47. Enoyl-[acyl-carrier-protein] reductase (NADPH) (n-C16:1) (EAR161y), EC 1.3.1.10
   H+ + NADPH + Trans-3-cis-9-palmitoleoyl-[acyl-carrier protein] => Cis-hexadec-9-enoyl-[acyl-carrier protein] (n-C16:1) + NADP+  (cytosol)
   Genes: WP_011526435.1

48. Enoyl-[acyl-carrier-protein] reductase (NADPH) (n-C16:0) (EAR160y), EC 1.3.1.10
   H+ + NADPH + Trans-Hexadec-2-enoyl-[acyl-carrier protein] => NADP+ + Palmitoyl-ACP (n-C16:0ACP)  (cytosol)
   Genes: WP_011526435.1

49. Enoyl-[acyl-carrier-protein] reductase (NADPH) (n-C14:0) (EAR140y), EC 2.3.1.86
   H+ + NADPH + Trans-Tetradec-2-enoyl-[acyl-carrier protein] => Myristoyl-ACP (n-C14:0ACP) + NADP+  (cytosol)
   Genes: WP_011526435.1

50. Enoyl-[acyl-carrier-protein] reductase (NADPH) (n-C12:0) (EAR120y), EC 2.3.1.86
   H+ + NADPH + Trans-Dodec-2-enoyl-[acyl-carrier protein] => Dodecanoyl-ACP (n-C12:0ACP) + NADP+  (cytosol)
   Genes: WP_011526435.1

51. Enoyl-[acyl-carrier-protein] reductase (NADPH) (n-C10:0) (EAR100y), EC 2.3.1.86
   H+ + NADPH + Trans-Dec-2-enoyl-[acyl-carrier protein] => Decanoyl-ACP (n-C10:0ACP) + NADP+  (cytosol)
   Genes: WP_011526435.1

52. Trans-2-decenoyl-ACP isomerase (T2DECAI)
   Trans-Dec-2-enoyl-[acyl-carrier protein] <=> Cis-dec-3-enoyl-[acyl-carrier protein] (n-C10:1)  (cytosol)
   Genes: WP_011527103.1

53. 3-oxoacyl-[acyl-carrier-protein] synthase (n-C12:1) (3OAS121), EC 2.3.1.41
   Cis-dec-3-enoyl-[acyl-carrier protein] (n-C10:1) + H+ + Malonyl-[acyl-carrier protein] => 3-oxo-cis-dodec-5-enoyl-[acyl-carrier protein] + Acyl carrier protein + CO2  (cytosol)
   Genes: WP_011526242.1 or WP_011526244.1

54. 3-oxoacyl-[acyl-carrier-protein] reductase (n-C12:1) (3OAR121), EC 1.1.1.100
   3-oxo-cis-dodec-5-enoyl-[acyl-carrier protein] + H+ + NADPH => (R)-3-hydroxy-cis-dodec-5-enoyl-[acyl-carrier protein] + NADP+  (cytosol)
   Genes: WP_011526243.1

55. 3-hydroxyacyl-[acyl-carrier-protein] dehydratase (n-C12:1) (3HAD121), EC 4.2.1.61
   (R)-3-hydroxy-cis-dodec-5-enoyl-[acyl-carrier protein] => H2O + Trans-3-cis-5-dodecenoyl-[acyl-carrier protein]  (cytosol)
   Genes: WP_011527103.1

56. Enoyl-[acyl-carrier-protein] reductase (NADH) (n-C12:1) (EAR121x), EC 1.3.1.9
   H+ + NADH + Trans-3-cis-5-dodecenoyl-[acyl-carrier protein] => Cis-dodec-5-enoyl-[acyl-carrier protein] (n-C12:1) + NAD+  (cytosol)
   Genes: WP_011526435.1

57. 3-oxoacyl-[acyl-carrier-protein] synthase (n-C14:1) (3OAS141), EC 2.3.1.41
   Cis-dodec-5-enoyl-[acyl-carrier protein] (n-C12:1) + H+ + Malonyl-[acyl-carrier protein] => 3-oxo-cis-myristol-7-eoyl-[acyl-carrier protein] + Acyl carrier protein + CO2  (cytosol)
   Genes: WP_011526242.1 or WP_011526244.1

58. 3-oxoacyl-[acyl-carrier-protein] reductase (n-C14:1) (3OAR141), EC 1.1.1.100
   3-oxo-cis-myristol-7-eoyl-[acyl-carrier protein] + H+ + NADPH => (R)-3-hydroxy-cis-myristol-7-eoyl-[acyl-carrier protein] + NADP+  (cytosol)
   Genes: WP_011526243.1

59. 3-hydroxyacyl-[acyl-carrier-protein] dehydratase (n-C14:1) (3HAD141), EC 4.2.1.61
   (R)-3-hydroxy-cis-myristol-7-eoyl-[acyl-carrier protein] => H2O + Trans-3-cis-7-myristoleoyl-[acyl-carrier protein]  (cytosol)
   Genes: WP_011527103.1

60. Enoyl-[acyl-carrier-protein] reductase (NADH) (n-C14:1) (EAR141x), EC 1.3.1.9
   H+ + NADH + Trans-3-cis-7-myristoleoyl-[acyl-carrier protein] => NAD+ + Cis-tetradec-7-enoyl-[acyl-carrier protein] (n-C14:1)  (cytosol)
   Genes: WP_011526435.1

61. Enoyl-[acyl-carrier-protein] reductase (NADPH) (n-C14:1) (EAR141y), EC 1.3.1.10
   H+ + NADPH + Trans-3-cis-7-myristoleoyl-[acyl-carrier protein] => NADP+ + Cis-tetradec-7-enoyl-[acyl-carrier protein] (n-C14:1)  (cytosol)
   Genes: WP_011526435.1

62. Enoyl-[acyl-carrier-protein] reductase (NADPH) (n-C12:1) (EAR121y), EC 1.3.1.10
   H+ + NADPH + Trans-3-cis-5-dodecenoyl-[acyl-carrier protein] => Cis-dodec-5-enoyl-[acyl-carrier protein] (n-C12:1) + NADP+  (cytosol)
   Genes: WP_011526435.1

63. Enoyl-[acyl-carrier-protein] reductase (NADPH) (n-C8:0) (EAR80y), EC 2.3.1.86
   H+ + NADPH + Trans-Oct-2-enoyl-[acyl-carrier protein] => NADP+ + Octanoyl-ACP (n-C8:0ACP)  (cytosol)
   Genes: WP_011526435.1

64. Enoyl-[acyl-carrier-protein] reductase (NADPH) (n-C6:0) (EAR60y), EC 2.3.1.86
   H+ + NADPH + Trans-Hex-2-enoyl-[acyl-carrier protein] => Hexanoyl-ACP (n-C6:0ACP) + NADP+  (cytosol)
   Genes: WP_011526435.1

65. Enoyl-[acyl-carrier-protein] reductase (NADPH) (n-C4:0) (EAR40y), EC 2.3.1.86
   But-2-enoyl-[acyl-carrier protein] + H+ + NADPH => Butyryl-ACP (n-C4:0ACP) + NADP+  (cytosol)
   Genes: WP_011526435.1

66. D-alanine-D-alanine ligase (reversible) (ALAALAr), EC 6.3.2.4
   2 D-Alanine + ATP <=> ADP + D-Alanyl-D-alanine + H+ + Phosphate  (cytosol)
   Genes: WP_011526765.1

67. UDP-N-acetylmuramoyl-L-alanyl-D-glutamyl-meso-2,6-diaminopimeloyl-D-alanyl-D-alanine synthetase (UGMDDS), EC 6.3.2.10
   D-Alanyl-D-alanine + ATP + UDP-N-acetylmuramoyl-L-alanyl-D-gamma-glutamyl-meso-2,6-diaminopimelate => ADP + H+ + Phosphate + UDP-N-acetylmuramoyl-L-alanyl-D-glutamyl-meso-2,6-diaminopimeloyl-D-alanyl-D-alanine  (cytosol)
   Genes: WP_011527183.1

68. Phospho-N-acetylmuramoyl-pentapeptide-transferase (meso-2,6-diaminopimelate) (PAPPT3), EC 2.7.8.13
   Undecaprenyl phosphate + UDP-N-acetylmuramoyl-L-alanyl-D-glutamyl-meso-2,6-diaminopimeloyl-D-alanyl-D-alanine => Undecaprenyl-diphospho-N-acetylmuramoyl-L-alanyl-D-glutamyl-meso-2,6-diaminopimeloyl-D-alanyl-D-alanine + UMP  (cytosol)
   Genes: WP_011527184.1

69. UDP-N-acetylglucosamine-N-acetylmuramyl-(pentapeptide)pyrophosphoryl-undecaprenol N-acetylglucosamine transferase (UAGPT3), EC 2.4.1.227
   UDP-N-acetyl-D-glucosamine + Undecaprenyl-diphospho-N-acetylmuramoyl-L-alanyl-D-glutamyl-meso-2,6-diaminopimeloyl-D-alanyl-D-alanine => H+ + Undecaprenyl-diphospho-N-acetylmuramoyl-(N-acetylglucosamine)-L-ala-D-glu-meso-2,6-diaminopimeloyl-D-ala-D-ala + UDP  (cytosol)
   Genes: WP_011527187.1

70. Fatty-acid-CoA ligase (tetradecenoate transport via vectoral Co-A coupling) (FACOAL141t2pp)
   ATP [cytosol] + CoA [cytosol] + H+ [periplasm] + Tetradecenoate (n-C14:1) [periplasm] => AMP [cytosol] + H+ [cytosol] + Diphosphate [cytosol] + Tetradecenoyl-CoA (n-C14:1CoA) [cytosol]

71. Fatty-acid-CoA ligase (hexadecenoate transport via vectoral Co-A coupling) (FACOAL161t2pp)
   ATP [cytosol] + CoA [cytosol] + H+ [periplasm] + Hexadecenoate (n-C16:1) [periplasm] => AMP [cytosol] + H+ [cytosol] + Hexadecenoyl-CoA (n-C16:1CoA) [cytosol] + Diphosphate [cytosol]

72. Fatty-acid-CoA thioesterase (hexadecenoate) (FACOAE161)
   H2O + Hexadecenoyl-CoA (n-C16:1CoA) => CoA + H+ + Hexadecenoate (n-C16:1)  (cytosol)

73. Glucosamine-1-phosphate N-acetyltransferase (G1PACT), EC 2.3.1.157
   Acetyl-CoA + D-Glucosamine 1-phosphate => N-Acetyl-D-glucosamine 1-phosphate + CoA + H+  (cytosol)
   Genes: WP_011526884.1 or WP_011527329.1

74. UDP-N-acetylglucosamine diphosphorylase (UAGDP), EC 2.7.7.23
   N-Acetyl-D-glucosamine 1-phosphate + H+ + UTP => Diphosphate + UDP-N-acetyl-D-glucosamine  (cytosol)
   Genes: WP_011526884.1 or WP_011527329.1

75. UDP-N-acetylglucosamine 1-carboxyvinyltransferase (UAGCVT), EC 2.5.1.7
   Phosphoenolpyruvate + UDP-N-acetyl-D-glucosamine => Phosphate + UDP-N-acetyl-3-O-(1-carboxyvinyl)-D-glucosamine  (cytosol)
   Genes: WP_011526921.1

76. UDP-N-acetylenolpyruvoylglucosamine reductase (UAPGR), EC 1.3.1.98
   H+ + NADPH + UDP-N-acetyl-3-O-(1-carboxyvinyl)-D-glucosamine => NADP+ + UDP-N-acetylmuramate  (cytosol)
   Genes: WP_011527189.1

77. UDP-N-acetylmuramoyl-L-alanine synthetase (UAMAS), EC 6.3.2.8
   L-Alanine + ATP + UDP-N-acetylmuramate => ADP + H+ + Phosphate + UDP-N-acetylmuramoyl-L-alanine  (cytosol)
   Genes: WP_011527188.1

78. UDP-N-acetylmuramoyl-L-alanyl-D-glutamate synthetase (UAMAGS), EC 6.3.2.9
   ATP + D-Glutamate + UDP-N-acetylmuramoyl-L-alanine => ADP + H+ + Phosphate + UDP-N-acetylmuramoyl-L-alanyl-D-glutamate  (cytosol)
   Genes: WP_011527185.1

79. UDP-N-acetylmuramoyl-L-alanyl-D-glutamyl-meso-2,6-diaminopimelate synthetase (UAAGDS), EC 6.3.2.13
   Meso-2,6-Diaminoheptanedioate + ATP + UDP-N-acetylmuramoyl-L-alanyl-D-glutamate => ADP + H+ + Phosphate + UDP-N-acetylmuramoyl-L-alanyl-D-gamma-glutamyl-meso-2,6-diaminopimelate  (cytosol)
   Genes: WP_011527182.1

80. Alpha-D-glucose cytidylyltransferase (G1PCTYT), EC 2.7.7.33
   CTP + D-Glucose 1-phosphate + H+ <=> Diphosphate + CDP-glucose  (cytosol)

81. CDP glucose 4 6 dehydratase (CDPGLC46DH), EC 4.2.1.45
   CDP-glucose => H2O + CDP-4-dehydro-6-deoxy-D-glucose  (cytosol)

82. CDP 4 dehydro 6 deoxyglucose reductase (CDP4D6DGLCRx)
   H+ + NADH + CDP-4-dehydro-6-deoxy-D-glucose => H2O + NAD+ + CDP-4-dehydro-3-6-dideoxy-D-glucose  (cytosol)

83. CDP abequose synthase (CDPABEQS)
   H+ + NADH + CDP-4-dehydro-3-6-dideoxy-D-glucose => NAD+ + CDP-abequose  (cytosol)

84. Abequosyl transferase (UDCPAT)
   CDP-abequose + Undecaprenyl diphosphate galactose-rhamnose-mannose => CDP + H+ + Undecaprenyl diphosphate galactose-rhamnose-mannose-abequose  (cytosol)

85. O-antigen Acetyl-Transferase (OACT)
   Acetyl-CoA + Undecaprenyl diphosphate galactose-rhamnose-mannose-abequose => CoA + Undecaprenyl diphosphate galactose-rhamnose-mannose-abequose-acetyl  (cytosol)

86. Glucose-1-phosphate thymidylyltransferase (G1PTT), EC 2.7.7.24
   DTTP + D-Glucose 1-phosphate + H+ => DTDPglucose + Diphosphate  (cytosol)
   Genes: WP_011526660.1

87. DTDPglucose 4,6-dehydratase (TDPGDH), EC 4.2.1.46
   DTDPglucose => DTDP-4-dehydro-6-deoxy-D-glucose + H2O  (cytosol)
   Genes: WP_011527149.1 or WP_011527342.1

88. DTDP-4-dehydrorhamnose 3,5-epimerase (TDPDRE), EC 5.1.3.13
   DTDP-4-dehydro-6-deoxy-D-glucose => DTDP-4-dehydro-6-deoxy-L-mannose  (cytosol)
   Genes: WP_011527323.1

89. UTP-glucose-1-phosphate uridylyltransferase (irreversible) (GALUi), EC 2.7.7.9
   D-Glucose 1-phosphate + H+ + UTP => Diphosphate + UDPglucose  (cytosol)
   Genes: WP_015353691.1

90. UDPglucose 6-dehydrogenase (UDPGD), EC 1.1.1.22
   H2O + 2 NAD+ + UDPglucose => 3 H+ + 2 NADH + UDP-D-glucuronate  (cytosol)
   Genes: WP_011526813.1 or WP_011527333.1

91. Glutamine-fructose-6-phosphate transaminase (GF6PTA), EC 2.6.1.16
   D-Fructose 6-phosphate + L-Glutamine => D-Glucosamine 6-phosphate + L-Glutamate  (cytosol)
   Genes: WP_011526744.1

92. Phosphoglucosamine mutase (PGAMT), EC 5.4.2.10
   D-Glucosamine 1-phosphate <=> D-Glucosamine 6-phosphate  (cytosol)
   Genes: WP_011526274.1

93. Glutamate racemase (GLUR), EC 5.1.1.3
   D-Glutamate <=> L-Glutamate  (cytosol)
   Genes: WP_011526950.1

94. Undecaprenyl-diphosphatase (UDCPDP)
   H2O + Undecaprenyl diphosphate => H+ + Phosphate + Undecaprenyl phosphate  (cytosol)
   Genes: WP_015353753.1

95. Undecaprenol-phosphate galactosephosphotransferase (UDCPGT)
   2 H+ + Undecaprenyl phosphate + UDPgalactose => UMP + Undecaprenyl diphosphate galactose  (cytosol)

96. Rhamnosyl transferase (UDCPRT)
   DTDP-L-rhamnose + Undecaprenyl diphosphate galactose => DTDP + H+ + Undecaprenyl diphosphate galactose-rhamnose  (cytosol)

97. Mannosyl transferase (UDCPMT)
   GDP-D-mannose + Undecaprenyl diphosphate galactose-rhamnose => GDP + H+ + Undecaprenyl diphosphate galactose-rhamnose-mannose  (cytosol)

98. Undecaprenyl phosphate 4-amino-4-deoxy L-arabinose synthase (UPLA4NT)
   Undecaprenyl phosphate + Uridine 5''-diphospho-{beta}-4-deoxy-4-amino-L-arabinose => Undecaprenyl phosphate-4-amino-4-deoxy-L-arabinose + UDP  (cytosol)

99. GDP-mannose phyrophosphatase (GDPMNP), EC 3.6.1.21
   GDP-D-mannose + H2O => GMP + 2 H+ + D-Mannose 1-phosphate  (cytosol)

100. Mannose-1-phosphate guanylyltransferase (GDP) (MAN1PT2), EC 2.7.7.22
   GDP + H+ + D-Mannose 1-phosphate => GDP-D-mannose + Phosphate  (cytosol)
   Genes: WP_011527067.1 or WP_011527329.1